Organism: Rhodnius prolixus. Proteins placed by automatic annotation (unreviewed entries).

Sub-pathway: dUMP from dCTP (dUTP route)
Step 2 of 2: dUTP diphosphatase (EC 3.6.1.23). Genes: R4FR76, RPRC009013 (T1HY93), RPRC012648 (T1I8M6)
  dUTP + H2O = dUMP + diphosphate + H(+) [RHEA:10248]

Pathway: dUMP biosynthesis (pyrimidine metabolism) in Rhodnius prolixus.
